Nucleotide-sugar metabolism in Ligilactobacillus ceti DSM 22408

Class: Carbohydrate metabolism. Proteins placed by automatic annotation (unreviewed entries).

Member: UTP--glucose-1-phosphate uridylyltransferase (EC 2.7.7.9). Genes: IV53_GL000412 (A0A0R2KGA9)
  alpha-D-glucose 1-phosphate + UTP + H(+) = UDP-alpha-D-glucose + diphosphate [RHEA:19889]
